Polypeptide chain elongation in Silvanigrella aquatica

Class: Protein biosynthesis. Proteins placed by automatic annotation (unreviewed entries).

Other members. Genes: efp (AXG55_07320, A0A1L4D0J8)
